Organism: Aliivibrio fischeri ES114. Proteins placed by automatic annotation (unreviewed entries).

Member: 6-carboxytetrahydropterin synthase (EC 4.1.2.50). Genes: sscR (VF_1160, Q5E5P1)
  7,8-dihydroneopterin 3'-triphosphate + H2O = 6-carboxy-5,6,7,8-tetrahydropterin + triphosphate + acetaldehyde + 2 H(+) [RHEA:27966]
Member: 7-carboxy-7-deazaguanine synthase (EC 4.3.99.3). Genes: ygcF (VF_A0495, Q5E081)
  6-carboxy-5,6,7,8-tetrahydropterin + H(+) = 7-carboxy-7-carbaguanine + NH4(+) [RHEA:27974]

Pathway: 7-cyano-7-deazaguanine biosynthesis (purine metabolism) in Aliivibrio fischeri ES114.
